Pathway: Insulin signaling pathway - Leptosomus discolor (cuckoo roller)
KEGG pathway ldi04910
Organism: Leptosomus discolor (cuckoo roller) (Eukaryotes > Animals > Birds > other Telluraves)
The steps and any description are KEGG's general ones. This genome's genes are matched to them by orthology.
Class: Organismal Systems > Endocrine system

Interactions and regulation (reference wiring, genes placed by orthology):
Key: -> activation, -| inhibition, => induced expression, =| repressed expression, --- binding, -+- dissociation, ..> indirect effect, -/- lost interaction, ... state change.
SORBS1 --- FLOT2
RAPGEF1 --- CBL/CBLB
RAPGEF1 -> RHOQ
CRK/CRKL -> RHOQ
EXOC7 --- RHOQ
SOCS1/SOCS2/SOCS4 -| INSR (dephosphorylation)
INSR -> SH2B2; CBL/CBLB; SHC1/SHC3/SHC4; IRS1/IRS4 (phosphorylation)
SH2B2 -> CBL/CBLB (inhibition)
IRS1/IRS4 -> GRB2; PIK3CB group (PIK3CB, PIK3CA, PIK3CD, PIK3R3, PIK3R1, PIK3R2)
PIK3CB group -> PRKCZ/PRKCI; PDPK1; the complex of RPTOR + MTOR via Phosphatidylinositol-3,4,5-trisphosphate
PDPK1 -> AKT3/AKT1; RPS6KB1 (phosphorylation)
PDPK1 -> PRKCZ/PRKCI (phosphorylation)
AKT3/AKT1 -> the complex of RPTOR + MTOR (phosphorylation)
AKT3/AKT1 -| FOXO1; TSC2 (phosphorylation)
AKT3/AKT1 ..> PPP1CB group (PPP1CB, PPP1CC, PPP1R3B, PPP1R3A, PPP1R3D, PPP1R3C, 104350593 [PPP1R3])
FOXO1 -+- PPARGC1A
FOXO1 => G6PC1/G6PC2; FBP2/FBP1; PCK1
PPP1CB group -| PHKG1 group (PHKG1, CALM1, CALM2, CALML4, PHKA2, PHKB, PHKA1, 104343512 [CALM]) (dephosphorylation)
PPP1CB group -> GYS2 (dephosphorylation)
GYS2 -> Starch
PHKG1 group -> PYGL/PYGB (phosphorylation)
PYGL/PYGB -| Starch
the complex of RPTOR + MTOR -> RPS6KB1 (phosphorylation)
the complex of RPTOR + MTOR -| EIF4EBP1 (phosphorylation)
EIF4EBP1 -| EIF4E2/EIF4E/EIF4E1B
RPS6KB1 -> RPS6
GRB2 -> SOS2/SOS1
SOS2/SOS1 -> HRAS/KRAS/NRAS
HRAS/KRAS/NRAS -> BRAF/RAF1
BRAF/RAF1 -> MAP2K1/MAP2K2 (phosphorylation)
MAP2K1/MAP2K2 -> MAPK1 (phosphorylation)
MAPK1 -> MKNK1 (phosphorylation)
MKNK1 -> EIF4E2/EIF4E/EIF4E1B (phosphorylation)
SHC1/SHC3/SHC4 -> GRB2
PTPN1 -| INSR; IRS1/IRS4 (dephosphorylation)
PRKAA1 group (PRKAA1, PRKAA2, PRKAB2, PRKAB1, PRKAG2, PRKAG3) -| ACACA/ACACB (phosphorylation)
INS -> INSR
MAPK9/MAPK8 -| IRS1/IRS4 (phosphorylation)
IKBKB -| IRS1/IRS4 (phosphorylation)
PTPRF -| INSR; IRS1/IRS4 (dephosphorylation)
PTPRF ..> SHC1/SHC3/SHC4
the complex of TSC2 + TSC1 -| RHEB
RHEB -> the complex of RPTOR + MTOR
3',5'-Cyclic AMP -> PRKACB group (PRKACB, PRKAR1B, PRKAR2A, PRKAR2B)

Genes:
INS (104339708): insulin [K04526]
INSR (104347584): LOW QUALITY PROTEIN: insulin receptor [K04527; EC 2.7.10.1]
IRS1 (104339929): insulin receptor substrate 1 [K16172]
IRS4 (104354435): insulin receptor substrate 2-B-like [K07187]
PIK3R3 (104341169): phosphatidylinositol 3-kinase regulatory subunit gamma [K02649]
PIK3R1 (104350040): phosphatidylinositol 3-kinase regulatory subunit alpha isoform X1 [K02649]
PIK3R2 (104350597): phosphatidylinositol 3-kinase regulatory subunit beta [K02649]
PIK3CB (104351828): phosphatidylinositol 4,5-bisphosphate 3-kinase catalytic subunit beta isoform [K00922; EC 2.7.1.153]
PIK3CA (104352555): LOW QUALITY PROTEIN: phosphatidylinositol 4,5-bisphosphate 3-kinase catalytic subunit alpha isoform [K00922; EC 2.7.1.153]
PIK3CD (104344139): phosphatidylinositol 4,5-bisphosphate 3-kinase catalytic subunit delta isoform [K00922; EC 2.7.1.153]
PDPK1 (104345816): 3-phosphoinositide-dependent protein kinase 1 [K06276; EC 2.7.11.1]
AKT3 (104347389): RAC-gamma serine/threonine-protein kinase [K04456; EC 2.7.11.1]
AKT1 (104354127): RAC-alpha serine/threonine-protein kinase [K04456; EC 2.7.11.1]
GYS2 (104342630): glycogen [starch] synthase, liver [K00693; EC 2.4.1.11]
PPP1CB (104351175): serine/threonine-protein phosphatase PP1-beta catalytic subunit [K06269; EC 3.1.3.16]
PPP1CC (104340958): serine/threonine-protein phosphatase PP1-gamma catalytic subunit [K06269; EC 3.1.3.16]
PPP1R3B (104351363): protein phosphatase 1 regulatory subunit 3B [K07189]
PPP1R3A (104351871): protein phosphatase 1 regulatory subunit 3A [K07189]
PPP1R3D (104342823): protein phosphatase 1 regulatory subunit 3D-like [K07189]
PPP1R3C (104340359): protein phosphatase 1 regulatory subunit 3C [K07189]
104350593: protein phosphatase 1 regulatory subunit 3C-B-like [K07189]
PHKG1 (104340197): phosphorylase b kinase gamma catalytic chain, skeletal muscle/heart isoform isoform X1 [K00871; EC 2.7.11.19]
PHKA2 (104353222): phosphorylase b kinase regulatory subunit alpha, liver isoform isoform X1 [K07190]
PHKB (104353723): phosphorylase b kinase regulatory subunit beta isoform X1 [K07190]
PHKA1 (104344904): phosphorylase b kinase regulatory subunit alpha, skeletal muscle isoform [K07190]
CALM1 (104350849): LOW QUALITY PROTEIN: calmodulin-A-like [K02183]
CALM2 (104347808): calmodulin-A [K02183]
104343512: calmodulin, striated muscle [K02183]
CALML4 (104349915): calmodulin-like protein 4 [K02183]
PYGL (104340366): glycogen phosphorylase, liver form [K00688; EC 2.4.1.1]
PYGB (104353692): glycogen phosphorylase, brain form [K00688; EC 2.4.1.1]
PRKACB (104345924): cAMP-dependent protein kinase catalytic subunit beta isoform X1 [K04345; EC 2.7.11.11]
PRKAR1B (104345873): cAMP-dependent protein kinase type I-beta regulatory subunit [K04739]
PRKAR2A (104353743): cAMP-dependent protein kinase type II-alpha regulatory subunit [K04739]
PRKAR2B (104340800): cAMP-dependent protein kinase type II-beta regulatory subunit [K04739]
PRKCZ (104341337): protein kinase C zeta type [K18952; EC 2.7.11.13]
PRKCI (104341156): protein kinase C iota type [K06069; EC 2.7.11.13]
FLOT2 (104346101): flotillin-2 [K07192]
SH2B2 (104345597): LOW QUALITY PROTEIN: SH2B adapter protein 2-like [K07193]
SORBS1 (104353060): sorbin and SH3 domain-containing protein 1-like [K06086]
CBL (104343605): LOW QUALITY PROTEIN: E3 ubiquitin-protein ligase CBL-like [K04707; EC 2.3.2.27]
CBLB (104344126): LOW QUALITY PROTEIN: E3 ubiquitin-protein ligase CBL-B [K22517; EC 2.3.2.27]
CRK (104351617): LOW QUALITY PROTEIN: adapter molecule crk [K04438]
CRKL (104353792): crk-like protein [K04438]
RAPGEF1 (104347082): rap guanine nucleotide exchange factor 1 [K06277]
RHOQ (104347630): rho-related GTP-binding protein RhoQ-like [K07194]
EXOC7 (104343166): exocyst complex component 7 isoform X1 [K07195]
ACACA (104345494): acetyl-CoA carboxylase 1 [K11262; EC 6.4.1.2, 6.3.4.14, 2.1.3.15]
ACACB (104352539): LOW QUALITY PROTEIN: acetyl-CoA carboxylase 2 [K01946; EC 6.4.1.2, 6.3.4.14, 2.1.3.15]
FASN (104353072): fatty acid synthase [K00665; EC 2.3.1.85]
HK1 (104341308): hexokinase-1 [K00844; EC 2.7.1.1]
HK3 (104348088): LOW QUALITY PROTEIN: hexokinase-3-like [K00844; EC 2.7.1.1]
HKDC1 (104343957): putative hexokinase HKDC1 [K00844; EC 2.7.1.1]
HK2 (104343979): hexokinase-2 [K00844; EC 2.7.1.1]
PRKAA1 (104352285): 5'-AMP-activated protein kinase catalytic subunit alpha-1 [K07198; EC 2.7.11.31]
PRKAA2 (104348947): 5'-AMP-activated protein kinase catalytic subunit alpha-2 [K07198; EC 2.7.11.31]
PRKAB2 (104352751): 5'-AMP-activated protein kinase subunit beta-2 [K07199]
PRKAB1 (104345273): 5'-AMP-activated protein kinase subunit beta-1 isoform X1 [K07199]
PRKAG2 (104354185): 5'-AMP-activated protein kinase subunit gamma-2 [K07200]
PRKAG3 (104354354): 5'-AMP-activated protein kinase subunit gamma-3-like [K07200]
FOXO1 (104355122): LOW QUALITY PROTEIN: forkhead box protein O1 [K07201]
PPARGC1A (104349908): peroxisome proliferator-activated receptor gamma coactivator 1-alpha [K07202]
G6PC1 (104352761): glucose-6-phosphatase isoform X1 [K01084; EC 3.1.3.9]
G6PC2 (104344983): glucose-6-phosphatase 2 [K01084; EC 3.1.3.9]
FBP2 (104353911): fructose-1,6-bisphosphatase isozyme 2 [K03841; EC 3.1.3.11]
FBP1 (104353928): fructose-1,6-bisphosphatase 1 [K03841; EC 3.1.3.11]
PCK1 (104349354): phosphoenolpyruvate carboxykinase, cytosolic [GTP] [K01596; EC 4.1.1.32]
MTOR (104355097): LOW QUALITY PROTEIN: serine/threonine-protein kinase mTOR [K07203; EC 2.7.11.1]
RPTOR (104344845): LOW QUALITY PROTEIN: regulatory-associated protein of mTOR-like [K07204]
RPS6KB1 (104349576): ribosomal protein S6 kinase beta-1 isoform X1 [K04688; EC 2.7.11.1]
RPS6 (104341495): 40S ribosomal protein S6 [K02991]
EIF4EBP1 (104345951): eukaryotic translation initiation factor 4E-binding protein 1 [K07205]
EIF4E2 (104346826): eukaryotic translation initiation factor 4E type 2 [K03259]
EIF4E (104341354): eukaryotic translation initiation factor 4E [K03259]
EIF4E1B (104353477): eukaryotic translation initiation factor 4E-like [K03259]
TSC1 (104351575): LOW QUALITY PROTEIN: hamartin [K07206]
TSC2 (104352218): LOW QUALITY PROTEIN: tuberin [K07207]
RHEB (104341288): GTP-binding protein Rheb [K07208]
SHC1 (104345663): SHC-transforming protein 1 [K06279]
SHC3 (104343238): SHC-transforming protein 3 [K17448]
SHC4 (104346282): LOW QUALITY PROTEIN: SHC-transforming protein 4 [K17449]
GRB2 (104354130): growth factor receptor-bound protein 2 [K04364]
SOS2 (104342477): LOW QUALITY PROTEIN: son of sevenless homolog 2 [K03099]
SOS1 (104348272): son of sevenless homolog 1 [K03099]
HRAS (104354294): GTPase HRas [K02833]
KRAS (104346358): GTPase KRas isoform X1 [K07827]
NRAS (104346001): GTPase NRas [K07828]
BRAF (104353259): serine/threonine-protein kinase B-raf [K04365; EC 2.7.11.1]
RAF1 (104354943): RAF proto-oncogene serine/threonine-protein kinase isoform X1 [K04366; EC 2.7.11.1]
MAP2K1 (104344158): dual specificity mitogen-activated protein kinase kinase 1-like [K04368; EC 2.7.12.2]
MAP2K2 (104349592): dual specificity mitogen-activated protein kinase kinase 2 [K04369; EC 2.7.12.2]
MAPK1 (104343823): LOW QUALITY PROTEIN: mitogen-activated protein kinase 1-like [K04371; EC 2.7.11.24]
MKNK1 (104353047): MAP kinase-interacting serine/threonine-protein kinase 1 [K04372; EC 2.7.11.1]
SOCS1 (104352156): suppressor of cytokine signaling 1 [K04694]
SOCS2 (104342200): suppressor of cytokine signaling 2 [K04695]
SOCS4 (104349955): suppressor of cytokine signaling 4 [K04697]
PTPN1 (104351437): tyrosine-protein phosphatase non-receptor type 1 [K05696; EC 3.1.3.48]
PTPRF (104343785): receptor-type tyrosine-protein phosphatase F [K05695; EC 3.1.3.48]
MAPK9 (104351895): mitogen-activated protein kinase 9 isoform X1 [K04440; EC 2.7.11.24]
MAPK8 (104354569): mitogen-activated protein kinase 8 [K04440; EC 2.7.11.24]
IKBKB (104340350): inhibitor of nuclear factor kappa-B kinase subunit beta [K07209; EC 2.7.11.10]
